alpha-Linolenic acid metabolism - Pseudomonas tensinigenes
KEGG pathway ptz00592
Organism: Pseudomonas tensinigenes (Prokaryotes > Bacteria > other Gammaproteobacteria > Pseudomonas)
The steps and any description are KEGG's general ones. This genome's genes are matched to them by orthology.
Class: Metabolism > Lipid metabolism

Reactions:
3-Oxo-OPC8-CoA => OPC6-CoA. OPC6-CoA + Acetyl-CoA <=> CoA + 3-Oxo-OPC8-CoA (R07891, EC 2.3.1.16). Catalysed by acetyl-CoA acyltransferase: fadA (HU718_020815), HU718_022035.
3-Oxo-OPC6-CoA => OPC4-CoA. OPC4-CoA + Acetyl-CoA <=> CoA + 3-Oxo-OPC6-CoA (R07895, EC 2.3.1.16). Catalysed by acetyl-CoA acyltransferase: fadA, HU718_022035.
3-Oxo-OPC4-CoA => (+)-7-Isojasmonic acid CoA. (+)-7-Isojasmonic acid CoA + Acetyl-CoA <=> CoA + 3-Oxo-OPC4-CoA (R07899, EC 2.3.1.16). Catalysed by acetyl-CoA acyltransferase: fadA, HU718_022035.
